Gut microbiome atlas model msp_1844: Ascorbate and aldarate metabolism
Organism: unclassified Phascolarctobacterium (metagenomic species pangenome msp_1844)
4 reactions.
The model file names no subsystems; reactions are grouped by the subsystem or pathway that their identifiers have in BiGG, VMH, KEGG or MetaCyc, so a group may be only a fragment of its pathway.

1. D-Glucuronolactone:NAD+ oxidoreductase, EC 1.2.1.3
   2 H2O + NAD + Glucurone => NADH + 3 H+ + D-Glucarate  (cytosol)

2. rxn07486, EC 2.7.1.69
   L-Ascorbate + H+ + Protein N-pros-phosphohistidine => Protein histidine + L-Ascorbate 6-phosphate  (cytosol)

3. L-ascorbate 6-phosphate lactonase, EC 3.1.1.-
   H2O + L-Ascorbate 6-phosphate => 3-keto-L-gulonate-6-phosphate  (cytosol)

4. rxn07489, EC 3.1.3.-
   H2O + L-Galactose 1-phosphate => Phosphate + H+ + L-Galactose  (cytosol)